chitin degradation II (Vibrio)

Organism: Solanum pennellii
Source: SpennelliiCyc enzyme list, placed on PMN pathways by enzyme name (computationally predicted pathway/genome database)

Identifier: PWY-6902
Pathway class: Chitin Degradation; Glycan Pathways
Evidence in the reference record: computational

Summary (from the reference record of this pathway):
General Background Chitin is the second most abundant biologically produced polymer (cellulose is the most abundant). Chitin is found in the cell walls of fungi, yeast and green algae, as well as the exoskeletons of crustaceans (including planktonic types) and insects. In the marine environment chitin is an abundant polysaccharide that is a source of carbon and nitrogen for marine organisms. Its degradation by several genera of marine chitinolytic bacteria is part of the cycling of nutrients in ocean water. In addition to ocean water, chitinase genes have been identified in bacteria from freshwater and saline lakes, estuaries, and soil. Within bacteria, the ability to degrade chitin appears to be limited to the Proteobacteria, Bacteroidetes, Actinobacteria and Firmicutes (in [PMID 17933912] and reviewed in [PMID 21607543]). Some bacterial species have been shown to contain multiple chitinase genes to efficiently utilize different forms of chitin and some of its by-products [PMID 16535505]. Chitin degradation is also important in the terrestrial environment where it is degraded by chitinolytic enzymes in plants, fungi, insects and mammals, as well as other bacteria. The pathway shown here is the beginning of the chitin catabolic pathway as studied in the family Vibrionaceae (the later part of the pathway is described in chitin derivatives degradation. However, since the enzymes EC 3.2.1.14, chitinase and EC 3.2.1.52, β-N-acetylhexosaminidase are also found in many other organisms, this segment of the pathway is potentially present in a wide taxonomic range. About This Pathway The chitin catabolic pathway has been studied in species of the genus Vibrio [PMID 1761533, 11850417, 17933912, 19553519]. The proposed pathway shown here for Vibrio cholerae and Vibrio furnissii involves a core set of genes that appear to be conserved in members of the family Vibrionaceae. The predicted gene functions are based on a combination of biochemical evidence in Vibrio species, microarray expression data, experimental evidence, and bioinformatic predictions [PMID 17933912]. Overall, chitin utilization is a highly complex process that has been divided into several stages (sensing, attachment, extracellular degradation, uptake and catabolism) and involves many genes [PMID 14699052, 14983042]. The overall pathway spans the extracellular space, periplasm, and cytosol. This pathway shows reactions that can occur in the extracellular space and periplasm, as proposed and summarized in [PMID 17933912]. The cytosolic reactions are shown in pathway chitin derivatives degradation as indicated by the pathway link. Several extracellular chitinases break down the chitin polymer into chitodextrins greater than two residues in length (N-acetyl-D-glucosamine oligosaccharides, GlcNAcn) [PMID 9791107, 14983042, 16535505]. These oligosaccharides are transported into the periplasm via a specific outer membrane known as chitoporin [PMID 10913115]. Any GlcNAc monomers (N-acetyl-D-glucosamine) or GlcNAc dimers (N,N'-diacetylchitobiose) are believed to enter via nonspecific outer membrane porins (not shown) [PMID 17933912]. In the periplasm, chitodextrinases [PMID 8969204] and β-N-acetylglucosaminidases [PMID 8969205] degrade the GlcNAc oligosaccharides to monomers and dimers. The dimer (N,N'-diacetylchitobiose) is transported across the inner membrane into the cytosol by an ABC-type transporter (as shown in pathway chitin derivatives degradation) [PMID 14699052, 8969203, 17933912]. The monomer (N-acetyl-D-glucosamine) can be transported across the inner membrane into the cytosol with concomitant phosphorylation to N-acetyl-D-glucosamine 6-phosphate by a PTSGlcNAc transporter (as shown in pathway chitin derivatives degradation) [PMID 8969209, 14699052, 17933912]. The Vibrio furnissii GlcNAc/Glc PTS permease has been partially characterized [PMID 8969209]. Although not shown in this pathway, it has been suggested that because some forms of natural chitin can contain deacetylated residues (see chitin deacetylase and [PMID 16878976]) partially deacetylated chitooligosaccharides might also be found in the periplasm ([PMID 17933912]). For example, the disaccharide GlcNAc-GlcN (N-acetyl-β-D-glucosaminyl-(1→4)-D-glucosamine) was proposed to be catabolized in the periplasm by a deacetylase (VC1280) [PMID 17933912]. However, the VC1280 enzyme (see chitin oligosaccharide deacetylase) was shown by [PMID 17884842] to be secreted into the extracellular medium. It was specific for the penultimate GlcNAc moiety at the nonreducing end of chitooligosaccharides, but its action on substrate GlcNAc-GlcN was not experimentally tested. If the proposed product (GlcN)2 (chitobiose) is present in the periplasm, it could undergo PTS transport into the cytosol with concomitant phosphorylation [PMID 14983042, 17933912] as shown in pathway chitin derivatives degradation. Some other Vibrio species such as Vibrio parahaemolyticus and Vibrio alginolyticus, contain a gene that encodes an extracellular chitin disaccharide deacetylase, EC 3.5.1.105 (see chitin oligosaccharide deacetylase and chitin disaccharide deacetylase for these organisms, respectively). These enzymes hydrolyze the acetamide bond at the reducing end residue of N,N'-diacetylchitobiose (the major hydrolysis product of extracellular chitinase) to produce extracellular GlcNAc-GlcN (N-acetyl-β-D-glucosaminyl-(1→4)-D-glucosamine). This latter compound has been shown in Vibrio parahaemolyticus to be a specific inducer of chitinolytic enzyme synthesis and also a chemotactic attractant in these organisms [PMID 19553519, 21575022]. Carnivorous Plants A few plants have specialized their physiology to consume and digest insects as a source of nutrients [PMID 20009546]. Several species of carnivorous plants are known, including Nepenthes, popularly known as the pitcher plant. These plants produce pitchers, specialized morphological adaptations geared to trap, retain and digest insects [PMID 21135573]. The pitchers contain a highly acidic fluid rich in digestive enzymes. Studies have shown that when a prey is trapped the pH in the pitcher fluid drops due to the activity of proton pumps [PMID 11525511]. Several enzymes have been reported in the pitcher fluid, including β-D-xylosidase, β-1,3-glucanase and chitinases. The chitinases are essential for the degradation of the hard chitin exteriors of the insect prey [PMID 18183948].

Reactions in order:
1. chitin + H2O => 2 chitodextrin (EC 3.2.1.14; 3.2.1.14-RXN)
   enzyme: endochitinase, encoded by Sopen07g001210, Sopen07g001220, Sopen07g001240, Sopen07g005300, Sopen07g005310, Sopen02g012810, Sopen02g027710, Sopen02g027720, Sopen02g027750, Sopen03g003750, Sopen10g025610, Sopen10g025620, Sopen10g025630, Sopen10g025640, Sopen10g025650, Sopen10g026920, Sopen00g005530, Sopen00g008380, Sopen04g027980, Sopen01g039040, Sopen01g039050, Sopen01g039100, Sopen05g028510, Sopen05g028540, Sopen05g028560, Sopen11g030420, Sopen11g030430, Sopen11g030500, Sopen06g018430
2. a chitodextrin [out] => a chitodextrin [in] (TRANS-RXN-323)
   no enzyme is linked to this step in the database
3. a chitodextrin + n H2O => n N,N'-diacetylchitobiose + N,N',N''-triacetylchitotriose (EC 3.2.1.202; RXN-12623)
   no enzyme is linked to this step in the database
4. N,N',N''-triacetylchitotriose + H2O => N,N'-diacetylchitobiose + N-acetyl-D-glucosamine (EC 3.2.1.52; RXN-12626)
   no enzyme is linked to this step in the database
5. N,N'-diacetylchitobiose + H2O => 2 N-acetyl-D-glucosamine (EC 3.2.1.52; RXN-12625)
   no enzyme is linked to this step in the database
   follows step 3

Genes (29): Sopen07g001210, Sopen07g001220, Sopen07g001240, Sopen07g005300, Sopen07g005310, Sopen02g012810, Sopen02g027710, Sopen02g027720, Sopen02g027750, Sopen03g003750, Sopen10g025610, Sopen10g025620, Sopen10g025630, Sopen10g025640, Sopen10g025650, Sopen10g026920, Sopen00g005530, Sopen00g008380, Sopen04g027980, Sopen01g039040, Sopen01g039050, Sopen01g039100, Sopen05g028510, Sopen05g028540, Sopen05g028560, Sopen11g030420, Sopen11g030430, Sopen11g030500, Sopen06g018430
